Bacterial chemotaxis - Radiobacillus deserti
KEGG pathway aqt02030
Organism: Radiobacillus deserti (Prokaryotes > Bacteria > Bacilli > Radiobacillus)
The steps and any description are KEGG's general ones. This genome's genes are matched to them by orthology.
Class: Cellular Processes > Cell motility

Chemotaxis is the process by which cells sense chemical gradients in their environment and then move towards more favorable conditions. In chemotaxis, events at the receptors control autophosphorylation of the CheA histidine kinase, and the phosphohistidine is the substrate for the response regulator CheY, which catalyzes the transfer of the phosphoryl group to a conserved aspartate. The resulting CheY-P can interact with the switch mechanism in the motor. This interaction causes a change in behavior, such as in direction or speed of rotation of flagella.

Interactions and regulation (reference wiring, genes placed by orthology):
Key: -> activation, -| inhibition, => induced expression, =| repressed expression, --- binding, -+- dissociation, ..> indirect effect, -/- lost interaction, ... state change.
FN924_08440 [cheA] -> FN924_08940 [cheY]/FN924_08390 [cheY]; FN924_08435 [cheB] (phosphorylation)
FN924_08435 [cheB] -> FN924_00110 [mcp] group (FN924_00110 [mcp], FN924_18230 [mcp], FN924_18550 [mcp], FN924_01420 [mcp], FN924_01560 [mcp], FN924_01595 [mcp], FN924_06300 [mcp], FN924_02680 [mcp], FN924_03585 [mcp], FN924_12335 [mcp], FN924_13010 [mcp], FN924_17285 [mcp]) (demethylation, inhibition)
FN924_00110 [mcp] group -> the complex of FN924_13015 [cheW]/FN924_02675 [cheW]/FN924_08445 [cheW] + FN924_08440 [cheA]
FN924_08940 [cheY]/FN924_08390 [cheY] ..> the complex of fliY + fliM + fliG
FN924_08940 [cheY]/FN924_08390 [cheY] -+- FN924_08450 [cheC]
FN924_08450 [cheC] --- FN924_08455 [cheD]
FN924_08455 [cheD] -> FN924_00110 [mcp] group
the complex of fliY + fliM + fliG ..> the complex of motP/motA + motB
FN924_09855 [cheR] -> FN924_00110 [mcp] group (methylation, inhibition)
FN924_13020 [cheX] -| FN924_08940 [cheY]/FN924_08390 [cheY] (dephosphorylation)
fliY -| FN924_08940 [cheY]/FN924_08390 [cheY] (dephosphorylation)

Genes:
FN924_00110: HAMP domain-containing protein [K03406]
FN924_18230: methyl-accepting chemotaxis protein [K03406]
FN924_18550: methyl-accepting chemotaxis protein [K03406]
FN924_01420: methyl-accepting chemotaxis protein [K03406]
FN924_01560: chemotaxis protein [K03406]
FN924_01595: HAMP domain-containing protein [K03406]
FN924_06300: methyl-accepting chemotaxis protein [K03406]
FN924_02680: HAMP domain-containing protein [K03406]
FN924_03585: methyl-accepting chemotaxis protein [K03406]
FN924_12335: HAMP domain-containing protein [K03406]
FN924_13010: HAMP domain-containing protein [K03406]
FN924_17285: HAMP domain-containing protein [K03406]
FN924_08440: chemotaxis protein CheA [K03407; EC 2.7.13.3]
FN924_13015: purine-binding chemotaxis protein CheW [K03408]
FN924_02675: hypothetical protein [K03408]
FN924_08445: chemotaxis protein CheW [K03408]
FN924_08940: response regulator [K03413]
FN924_08390: response regulator [K03413]
FN924_08450: chemotaxis protein CheC [K03410]
FN924_13020: chemotaxis protein CheX [K03409]
FN924_08435: chemotaxis response regulator protein-glutamate methylesterase [K03412; EC 3.1.1.61, 3.5.1.44]
FN924_08455: chemotaxis protein CheD [K03411; EC 3.5.1.44]
FN924_09855: protein-glutamate O-methyltransferase CheR [K00575; EC 2.1.1.80]
fliG (FN924_08325): flagellar motor switch protein FliG [K02410]
fliM (FN924_08380): flagellar motor switch protein FliM [K02416]
fliY (FN924_08385): flagellar motor switch phosphatase FliY [K02417]
motP (FN924_12265): flagellar motor protein MotP [K02556]
motA (FN924_13150): flagellar motor stator protein MotA [K02556]
motB (FN924_12260): flagellar motor protein MotB [K02557]
motB (FN924_13145): flagellar motor protein MotB [K02557]
